One CAZy family.
Activities in Family: Dol-P-Man : protein [tryptophan] α-C-mannosyltransferase (EC 2.4.1.-);
Mechanism: Inverting

Characterized enzymes:
Dol-P-Man : [thrombospondin-repeat] α-C-mannosyltransferase (Dpy-19;CmanT;CELE_F22B7.10), EC 2.4.1.- - Caenorhabditis elegans Bristol N2; GenBank CCD62139.1; UniProt P34413; PDB 7ZLG, 7ZLH, 7ZLI, 7ZLJ

This is GlycosylTransferase family GT98.